A KEGG organism pathway
Organism: Acinetobacter defluvii (Prokaryotes > Bacteria > other Gammaproteobacteria > Acinetobacter)
The steps and any description are KEGG's general ones. This genome's genes are matched to them by orthology.

## Reactions
- Succinate + Quinone => Fumarate + Hydroquinone. Quinone + Succinate <=> Hydroquinone + Fumarate (R02164, EC 1.3.5.1). Catalysed by succinate dehydrogenase flavoprotein subunit: DJ533_06705; succinate dehydrogenase iron-sulfur subunit: DJ533_06710; succinate dehydrogenase cytochrome b subunit: sdhC (DJ533_00965), sdhC (DJ533_06695); succinate dehydrogenase membrane anchor subunit: sdhD (DJ533_06700).
- Ubiquinone + NADH + H+ => Ubiquinol + NAD+. Ubiquinone + NADH + H+ + 4 H+ <=> Ubiquinol + NAD+ + 4 H+ (R11945, EC 7.1.1.2). Catalysed by NADH-quinone oxidoreductase subunit A: DJ533_06285; NADH-quinone oxidoreductase subunit B: DJ533_06290; NADH-quinone oxidoreductase subunit E: nuoE (DJ533_06300); NADH-quinone oxidoreductase subunit F: nuoF (DJ533_06305); NADH-quinone oxidoreductase subunit G: nuoG (DJ533_06310); NADH-quinone oxidoreductase subunit H: nuoH (DJ533_06315); NADH-quinone oxidoreductase subunit I: nuoI (DJ533_06320); NADH-quinone oxidoreductase subunit J: nuoJ (DJ533_06325); NADH-quinone oxidoreductase subunit K: nuoK (DJ533_06330); NADH-quinone oxidoreductase subunit L: nuoL (DJ533_06335); NADH-quinone oxidoreductase subunit M: nuoM (DJ533_06340); NADH-quinone oxidoreductase subunit N: nuoN (DJ533_06345); NADH-quinone oxidoreductase subunit C/D: nuoC (DJ533_06295).

## Other genes on the map
- DJ533_13110: NAD(P)/FAD-dependent oxidoreductase [K03885; EC 1.6.5.9]
- cyoE (DJ533_07605): protoheme IX farnesyltransferase [K02257; EC 2.5.1.141]
- cyoD (DJ533_07610): cytochrome o ubiquinol oxidase subunit IV [K02300]
- cyoC (DJ533_07615): cytochrome o ubiquinol oxidase subunit III [K02299]
- cyoB (DJ533_07620): cytochrome o ubiquinol oxidase subunit I [K02298; EC 7.1.1.3]
- cyoA (DJ533_07625): ubiquinol oxidase subunit II [K02297; EC 7.1.1.3]
- DJ533_11295: cytochrome bd-I ubiquinol oxidase subunit CydA [K00425; EC 7.1.1.7]
- DJ533_14290: cytochrome ubiquinol oxidase subunit I [K00425; EC 7.1.1.7]
- cydB (DJ533_11300): cytochrome d ubiquinol oxidase subunit II [K00426; EC 7.1.1.7]
- cydB (DJ533_14295): cytochrome d ubiquinol oxidase subunit II [K00426; EC 7.1.1.7]
- cydX (DJ533_11305): cytochrome bd-I oxidase subunit CydX [K00424; EC 7.1.1.7]
- atpA (DJ533_03565): F0F1 ATP synthase subunit alpha [K02111; EC 7.1.2.2, 7.2.2.1]
- atpD (DJ533_03575): F0F1 ATP synthase subunit beta [K02112; EC 7.1.2.2, 7.2.2.1]
- atpG (DJ533_03570): F0F1 ATP synthase subunit gamma [K02115]
- DJ533_03560: F0F1 ATP synthase subunit delta [K02113]
- DJ533_03580: F0F1 ATP synthase subunit epsilon [K02114]
- atpB (DJ533_03545): F0F1 ATP synthase subunit A [K02108]
- DJ533_03555: F0F1 ATP synthase subunit B [K02109]
- atpE (DJ533_03550): F0F1 ATP synthase subunit C [K02110]
- DJ533_17495: inorganic diphosphatase [K01507; EC 3.6.1.1]
- ppk1 (DJ533_10980): polyphosphate kinase 1 [K00937; EC 2.7.4.1]
- ppk1 (DJ533_13650): polyphosphate kinase 1 [K00937; EC 2.7.4.1]

The pathway described above: Oxidative phosphorylation - Acinetobacter defluvii
KEGG pathway adv00190
Class: Metabolism > Energy metabolism

## Modules complete in this genome
- Cytochrome bd ubiquinol oxidase (M00153)
- NADH:quinone oxidoreductase, prokaryotes (M00144)
- Succinate dehydrogenase, prokaryotes (M00149)
- Cytochrome o ubiquinol oxidase (M00417)
- F-type ATPase, prokaryotes and chloroplasts (M00157)
